Prephenate biosynthesis in Kalmanozyma brasiliensis GHG001

Class: Metabolic intermediate biosynthesis. Proteins placed by automatic annotation (unreviewed entries).

Sub-pathway: prephenate from chorismate
Step 1 of 1: chorismate mutase (EC 5.4.99.5). Genes: PSEUBRA_SCAF13g01924 (V5F151)
  chorismate = prephenate [RHEA:13897]
